One subsystem of EMBL GEMs Corynebacterium camporealensis DSM 44610, a genome-scale metabolic model of Corynebacterium camporealensis DSM 44610: 7 reactions and 11 genes.
The model file names no subsystems; reactions are grouped by the subsystem or pathway that their identifiers have in BiGG, VMH, KEGG or MetaCyc, so a group may be only a fragment of its pathway.

- Cys-Gly + H2O => L-Cysteine + Glycine in the cytosol. Alanyl aminopeptidase (cys-gly) (EC 3.4.13.18), encoded by WP_035105274.1 or WP_035105859.1.
- ATP + GTP + H2O + Sulfate => Adenosine 5'-phosphosulfate + GDP + Phosphate + Diphosphate in the cytosol. Sulfate adenyltransferase (EC 2.7.7.4), encoded by WP_035106523.1 or (WP_046453567.1 and WP_046453568.1).
- Adenosine 5'-phosphosulfate + ATP => ADP + H+ + 3'-Phosphoadenylyl sulfate in the cytosol. Adenylyl-sulfate kinase (EC 2.7.1.25), encoded by WP_046453567.1 and WP_046453568.1.
- 3'-Phosphoadenylyl sulfate + Reduced thioredoxin => 2 H+ + Adenosine 3',5'-bisphosphate + Sulfite + Oxidized thioredoxin in the cytosol. Phosphoadenylyl-sulfate reductase (thioredoxin) (EC 1.8.4.8), encoded by WP_035106126.1 or WP_046453569.1.
- H2O + Adenosine 3',5'-bisphosphate => AMP + Phosphate in the cytosol. 3',5'-bisphosphate nucleotidase (EC 3.1.3.7), encoded by WP_035107103.1.
- Acetyl-CoA + L-Serine <=> O-Acetyl-L-serine + CoA in the cytosol. Serine O-acetyltransferase (EC 2.3.1.30), encoded by WP_046453525.1.
- O-Acetyl-L-serine + Hydrogen sulfide => Acetate + L-Cysteine + H+ in the cytosol. Cysteine synthase (EC 2.5.1.65), encoded by WP_046453178.1 or WP_046453524.1.

Genes: WP_046453567.1, WP_046453568.1, WP_035105274.1, WP_035105859.1, WP_035107103.1, WP_046453178.1, WP_046453524.1, WP_035106126.1, WP_046453569.1, WP_035106523.1, WP_046453525.1

Subsystem: Cysteine Metabolism